Lyases: carbon-nitrogen lyases (EC 4.3) in the metabolic network rhea_METJA of Methanocaldococcus jannaschii (strain ATCC 43067 / DSM 2661 / JAL-1 / JCM 10045 / NBRC 100440) (Methanococcus jannaschii)

- 4-hydroxy-tetrahydrodipicolinate synthase: (2S,4S)-4-hydroxy-2,3,4,5-tetrahydrodipicolinate + H(+) + H2O <=> pyruvate + L-aspartate 4-semialdehyde [generic compartment 1]. Genes: dapA. EC 4.3.3.7
- argininosuccinate lyase: H(+) + fumarate + L-arginine <=> Argininosuccinic acid [generic compartment 1]. Genes: argH. EC 4.3.2.1
- 7-carboxy-7-deazaguanine synthase: H(+) + 6-carboxy-5,6,7,8-tetrahydropterin <=> NH4(+) + 7-carboxy-7-carbaguanine [generic compartment 1]. Genes: MJ_RS08755. EC 4.3.99.3
- imidazole glycerol-phosphate synthase: 5-amino-1-(5-phospho-beta-D-ribosyl)imidazole-4-carboxamide + D-erythro-1-(imidazol-4-yl)glycerol 3-phosphate + H(+) + L-glutamate <=> 5-[(5-phospho-1-deoxy-D-ribulos-1-ylimino)methylamino]-1-(5-phospho-beta-D-ribosyl)imidazole-4-carboxamide + L-glutamine [generic compartment 1]. Genes: hisH or hisF. EC 4.3.2.10
- adenylosuccinate lyase: 5-amino-1-(5-phospho-beta-D-ribosyl)imidazole-4-carboxamide + fumarate <=> (2S)-2-[5-amino-1-(5-phospho-beta-D-ribosyl)imidazole-4-carboxamido]succinate [generic compartment 1]. Genes: purB. EC 4.3.2.2
- adenylosuccinate lyase: N6-(1,2-Dicarboxyethyl)-AMP <=> AMP + 4 H(+) + fumarate [generic compartment 1]. Genes: purB. EC 4.3.2.2
- pyridoxal 5'-phosphate synthase (glutamine hydrolyzing): aldehydo-D-ribose 5-phosphate + D-glyceraldehyde 3-phosphate + L-glutamine <=> pyridoxal 5'-phosphate + H(+) + L-glutamate + phosphate + 3 H2O [generic compartment 1]. Genes: pdxT or pdxS. EC 4.3.3.6
- 7,8-didemethyl-8-hydroxy-5-deazariboflavin synthase: 5'-deoxyadenosine + 7,8-didemethyl-8-hydroxy-5-deazariboflavin + H(+) + NH4(+) + L-methionine <=> S-adenosyl-L-methionine + 5-amino-5-(4-hydroxybenzyl)-6-(D-ribitylimino)-5,6-dihydrouracil [generic compartment 1]. Genes: cofG. EC 4.3.1.32
